AMP biosynthesis via salvage pathway in Seinonella peptonophila

Class: Purine metabolism. Proteins placed by automatic annotation (unreviewed entries).

Sub-pathway: AMP from ADP
Step 1 of 1: adenylate kinase (EC 2.7.4.3). Genes: adk (SAMN05444392_107198, A0A1M4YWT8)
  AMP + ATP = 2 ADP [RHEA:12973]

Sub-pathway: AMP from adenine
Step 1 of 1: adenine phosphoribosyltransferase (EC 2.4.2.7). Genes: apt (SAMN05444392_101591, A0A1M4TQX1)
  AMP + diphosphate = 5-phospho-alpha-D-ribose 1-diphosphate + adenine [RHEA:16609]
